Organism: Pseudooceanicola pacificus. Proteins placed by automatic annotation (unreviewed entries).

Sub-pathway: heme A from heme O
Step 1 of 1: heme a synthase (EC 1.17.99.9). Genes: ctaA (GLS40_05420, A0A844WA47)
  Fe(II)-heme o + 2 A + H2O = Fe(II)-heme a + 2 AH2 [RHEA:63388]

Pathway: heme A biosynthesis (porphyrin-containing compound metabolism) in Pseudooceanicola pacificus.
